Molybdopterin biosynthesis in Methanosarcina acetivorans C2A

Class: Cofactor biosynthesis. Proteins placed by automatic annotation (unreviewed entries).

Other members. Genes: moeA (MA_4350, Q8TI07), MA_4087 (Q8TIQ5)
